# Pinene, camphor and geraniol degradation - Mycolicibacterium smegmatis MC2 155
KEGG pathway msb00907
Organism: Mycolicibacterium smegmatis MC2 155 (Prokaryotes > Bacteria > Actinomycetota > Mycolicibacterium)
The steps and any description are KEGG's general ones. This genome's genes are matched to them by orthology.
Class: Metabolism > Metabolism of terpenoids and polyketides

## Reactions
  3-Hydroxy-3-(4-methylpent-3-en-1-yl)glutaryl-CoA => 7-Methyl-3-oxo-6-octenoyl-CoA. 3-Hydroxy-3-(4-methylpent-3-en-1-yl)glutaryl-CoA <=> 7-Methyl-3-oxo-6-octenoyl-CoA + Acetate (R08090, EC 4.1.3.4). Catalysed by hydroxymethylglutaryl-CoA lyase: LJ00_10095, LJ00_10330.
  7-Methyl-3-oxo-6-octenoyl-CoA => 5-Methylhex-4-enoyl-CoA. 7-Methyl-3-oxo-6-octenoyl-CoA + CoA <=> 5-Methylhex-4-enoyl-CoA + Acetyl-CoA (R08091, EC 2.3.1.16). Catalysed by acetyl-CoA acyltransferase: LJ00_14990, LJ00_23905, LJ00_25715, LJ00_29645, LJ00_29705.
  (2E)-5-Methylhexa-2,4-dienoyl-CoA => 3-Hydroxy-5-methylhex-4-enoyl-CoA. (2E)-5-Methylhexa-2,4-dienoyl-CoA + H2O <=> 3-Hydroxy-5-methylhex-4-enoyl-CoA (R08093, EC 4.2.1.17). Catalysed by enoyl-CoA hydratase: LJ00_05205, LJ00_11575, LJ00_15610, LJ00_23285, LJ00_26095; 3-hydroxyacyl-CoA dehydrogenase / enoyl-CoA hydratase / 3-hydroxybutyryl-CoA epimerase: LJ00_28285.
  3-Hydroxy-5-methylhex-4-enoyl-CoA => 5-Methyl-3-oxo-4-hexenoyl-CoA. 3-Hydroxy-5-methylhex-4-enoyl-CoA + NAD+ <=> 5-Methyl-3-oxo-4-hexenoyl-CoA + NADH + H+ (R08094, EC 1.1.1.35). Catalysed by 3-hydroxyacyl-CoA dehydrogenase / enoyl-CoA hydratase / 3-hydroxybutyryl-CoA epimerase: LJ00_28285.
  5-Methyl-3-oxo-4-hexenoyl-CoA => 3-Methylcrotonyl-CoA. 5-Methyl-3-oxo-4-hexenoyl-CoA + CoA <=> 3-Methylcrotonyl-CoA + Acetyl-CoA (R08095, EC 2.3.1.16). Catalysed by acetyl-CoA acyltransferase: LJ00_14990, LJ00_23905, LJ00_25715, LJ00_29645, LJ00_29705.
  cis-2-Methyl-5-isopropylhexa-2,5-dienoyl-CoA => 3-Hydroxy-2,6-dimethyl-5-methylene-heptanoyl-CoA. cis-2-Methyl-5-isopropylhexa-2,5-dienoyl-CoA + H2O <=> 3-Hydroxy-2,6-dimethyl-5-methylene-heptanoyl-CoA (R06411, EC 4.2.1.17). Catalysed by enoyl-CoA hydratase: LJ00_05205, LJ00_11575, LJ00_15610, LJ00_23285, LJ00_26095; 3-hydroxyacyl-CoA dehydrogenase / enoyl-CoA hydratase / 3-hydroxybutyryl-CoA epimerase: LJ00_28285.
  trans-2-Methyl-5-isopropylhexa-2,5-dienoyl-CoA => 3-Hydroxy-2,6-dimethyl-5-methylene-heptanoyl-CoA. trans-2-Methyl-5-isopropylhexa-2,5-dienoyl-CoA + H2O <=> 3-Hydroxy-2,6-dimethyl-5-methylene-heptanoyl-CoA (R06412, EC 4.2.1.17). Catalysed by enoyl-CoA hydratase: LJ00_05205, LJ00_11575, LJ00_15610, LJ00_23285, LJ00_26095; 3-hydroxyacyl-CoA dehydrogenase / enoyl-CoA hydratase / 3-hydroxybutyryl-CoA epimerase: LJ00_28285.
  Links (R)-(+)-Citronellal and Citronellate. (R)-(+)-Citronellal + NAD+ + H2O <=> Citronellate + NADH + H+ (R08087, EC 1.2.1.-). Catalysed by citronellol/citronellal dehydrogenase: LJ00_09455, LJ00_24145.
  Links (S)-(-)-Citronellal and Citronellate. (S)-(-)-Citronellal + NAD+ + H2O <=> Citronellate + NADH + H+ (R08096, EC 1.2.1.-). Catalysed by citronellol/citronellal dehydrogenase: LJ00_09455, LJ00_24145.
  Links beta-Citronellol and (R)-(+)-Citronellal. beta-Citronellol + NAD+ <=> (R)-(+)-Citronellal + NADH + H+ (R10125, EC 1.1.1.-). Catalysed by citronellol/citronellal dehydrogenase: LJ00_09455, LJ00_24145.
  Links (-)-Citronellol and (S)-(-)-Citronellal. (-)-Citronellol + NAD+ <=> (S)-(-)-Citronellal + NADH + H+ (R10126, EC 1.1.1.-). Catalysed by citronellol/citronellal dehydrogenase: LJ00_09455, LJ00_24145.
